Tetrahydrofolate biosynthesis in Roseinatronobacter thiooxidans

Class: Cofactor biosynthesis. Proteins placed by automatic annotation (unreviewed entries).

Sub-pathway: 7,8-dihydrofolate from 2-amino-4-hydroxy-6-hydroxymethyl-7,8-dihydropteridine diphosphate and 4-aminobenzoate
Step 1 of 2: dihydropteroate synthase (EC 2.5.1.15). Genes: LY56_00561 (A0A2W7R9N2)
  (7,8-dihydropterin-6-yl)methyl diphosphate + 4-aminobenzoate = 7,8-dihydropteroate + diphosphate [RHEA:19949]
Step 2 of 2: tetrahydrofolate synthase (EC 6.3.2.17); dihydrofolate synthase (EC 6.3.2.12). Genes: LY56_01109 (A0A2W7QC12)
  (6S)-5,6,7,8-tetrahydrofolyl-(gamma-L-Glu)(n) + L-glutamate + ATP = (6S)-5,6,7,8-tetrahydrofolyl-(gamma-L-Glu)(n+1) + ADP + phosphate + H(+) [RHEA:10580]
  7,8-dihydropteroate + L-glutamate + ATP = 7,8-dihydrofolate + ADP + phosphate + H(+) [RHEA:23584]
  (6R)-5,10-methylenetetrahydrofolyl-(gamma-L-Glu)(n) + L-glutamate + ATP = (6R)-5,10-methylenetetrahydrofolyl-(gamma-L-Glu)(n+1) + ADP + phosphate + H(+) [RHEA:51912]
  10-formyltetrahydrofolyl-(gamma-L-Glu)(n) + L-glutamate + ATP = 10-formyltetrahydrofolyl-(gamma-L-Glu)(n+1) + ADP + phosphate + H(+) [RHEA:51904]

Sub-pathway: 5,6,7,8-tetrahydrofolate from 7,8-dihydrofolate
Step 1 of 1: dihydrofolate reductase (EC 1.5.1.3). Genes: LY56_02040 (A0A2W7QVG5)
  (6S)-5,6,7,8-tetrahydrofolate + NADP(+) = 7,8-dihydrofolate + NADPH + H(+) [RHEA:15009]

Not placed at a step:
Other members. Genes: LY56_01262 (A0A2W7QX80)
